RNA biosynthesis > organelle machinery > RNA polymerase activities > plastid-encoded RNA polymerase (PEP) complex > regulatory co-factor components > component TAC5
Oryza sativa ssp. indica, MapMan bin assignment (PLAZA 5.0)

Identifier: 15.6.1.2.3.1
Parent bin: RNA biosynthesis > organelle machinery > RNA polymerase activities > plastid-encoded RNA polymerase (PEP) complex > regulatory co-factor components

Genes assigned to this bin (1):
- OsR498G0408886300.01
